16bestgem Pythium ultimum: glycogen biosynthesis III (from alpha-maltose 1-phosphate)
Organism: Globisporangium ultimum
4 reactions and 25 genes.

1. alpha-D-Glucose 1-phosphate 1,6-phosphomutase
   α-D-glucopyranose 1-phosphate <-> D-glucopyranose 6-phosphate  (cytosol)
   Genes: (PYU1_T001767) or (PYU1_T009823) or (PYU1_T011618) or (PYU1_T002957 and PYU1_T002947) or (PYU1_T002957) or (PYU1_T002947)

2. RXN-761
   ADP-α-D-glucose + D-glucopyranose 6-phosphate -> α,α-trehalose 6-phosphate + ADP + H+  (cytosol)
   Genes: (PYU1_T008562 and PYU1_T001225 and PYU1_T005863 and PYU1_T005864 and PYU1_T001226) or (PYU1_T010299) or (PYU1_T006011) or (PYU1_T001112) or (PYU1_T008631 and PYU1_T006011)

3. Trehalose-6-phosphate phosphohydrolase
   H2O + α,α-trehalose 6-phosphate -> α,α-trehalose + phosphate  (cytosol)
   Genes: (PYU1_T000005) or (PYU1_T008562 and PYU1_T001225 and PYU1_T005863 and PYU1_T005864 and PYU1_T001226) or (PYU1_T001112) or (PYU1_T006011) or (PYU1_T010299) or (PYU1_T004686 and PYU1_T004687) or (PYU1_T006016) or (PYU1_T000216) or (PYU1_T008562) or (PYU1_T010232 and PYU1_T010229 and PYU1_T010228 and PYU1_T010227 and PYU1_T008099) or (PYU1_T005863) or (PYU1_T001226 and PYU1_T001225) or (PYU1_T008631 and PYU1_T006011) or (PYU1_T004686)

4. RXN-18777
   a (1→4)-α-D-glucan -> a GlgE-glycogen  (cytosol)
   Genes: PYU1_T006447